Organism: Toxocara canis. Proteins placed by automatic annotation (unreviewed entries).

Sub-pathway: AMP from IMP
Step 1 of 2: adenylosuccinate synthase (EC 6.3.4.4). Genes: Tcan_15839 (A0A0B2UY39), Tcan_15837 (A0A0B2UZ69), A0A183UDJ9
  IMP + L-aspartate + GTP = N(6)-(1,2-dicarboxyethyl)-AMP + GDP + phosphate + 2 H(+) [RHEA:15753]

Pathway: AMP biosynthesis via de novo pathway (purine metabolism) in Toxocara canis.
